Pathway: Polyketide sugar unit biosynthesis - Advenella kashmirensis
KEGG pathway aka00523
Organism: Advenella kashmirensis (Prokaryotes > Bacteria > Betaproteobacteria > Advenella)
Projected from a reference pathway through KEGG orthologs, so not all of it need apply to this organism.
Class: Metabolism > Metabolism of terpenoids and polyketides

Reactions:
* dTDP-4-oxo-6-deoxy-D-glucose <=> dTDP-4-dehydro-beta-L-rhamnose (R06514, EC 5.1.3.13). Catalysed by dTDP-4-dehydrorhamnose 3,5-epimerase: TKWG_24005.
* dTDP-4-dehydro-beta-L-rhamnose => dTDP-L-rhamnose. dTDP-L-rhamnose + NADP+ <=> dTDP-4-dehydro-beta-L-rhamnose + NADPH + H+ (R02777, EC 1.1.1.133). Catalysed by dTDP-4-dehydrorhamnose reductase: TKWG_10520.
